# Lus10034280.g targets

Organism: Linum usitatissimum
Source: PlantRegMap
Method: promoter scan with the factor's binding motif, no further support

Genes with the motif in their promoter (506):
Lus10013231.g, Lus10041137.g, Lus10037080.g, Lus10030386.g, Lus10007153.g, Lus10000744.g, Lus10031233.g, Lus10013013.g, Lus10034968.g, Lus10001917.g, Lus10039124.g, Lus10034680.g, Lus10009629.g, Lus10037183.g, Lus10039148.g, Lus10031525.g, Lus10027172.g, Lus10024961.g, Lus10013960.g, Lus10018417.g, Lus10024644.g, Lus10012754.g, Lus10041243.g, Lus10034196.g, Lus10030187.g,
Lus10014647.g, Lus10040639.g, Lus10018443.g, Lus10029560.g, Lus10026895.g, Lus10006535.g, Lus10041226.g, Lus10033750.g, Lus10023152.g, Lus10009104.g, Lus10023359.g, Lus10014011.g, Lus10009679.g, Lus10025227.g, Lus10005422.g, Lus10029845.g, Lus10041165.g, Lus10019093.g, Lus10000692.g, Lus10038204.g, Lus10023562.g, Lus10015255.g, Lus10042417.g, Lus10032737.g, Lus10019163.g,
Lus10002010.g, Lus10000131.g, Lus10020960.g, Lus10018870.g, Lus10007148.g, Lus10019368.g, Lus10000576.g, Lus10012435.g, Lus10002898.g, Lus10024139.g, Lus10026238.g, Lus10015613.g, Lus10013855.g, Lus10031174.g, Lus10027937.g, Lus10032377.g, Lus10031266.g, Lus10001258.g, Lus10000345.g, Lus10011746.g, Lus10010233.g, Lus10017927.g, Lus10031957.g, Lus10037510.g, Lus10031524.g,
Lus10040687.g, Lus10029548.g, Lus10012445.g, Lus10040604.g, Lus10023120.g, Lus10028183.g, Lus10035786.g, Lus10006454.g, Lus10031743.g, Lus10002737.g, Lus10005965.g, Lus10023724.g, Lus10027210.g, Lus10033321.g, Lus10003332.g, Lus10041809.g, Lus10026954.g, Lus10010964.g, Lus10010897.g, Lus10023252.g, Lus10043454.g, Lus10036274.g, Lus10011838.g, Lus10024866.g, Lus10010437.g,
Lus10021190.g, Lus10041801.g, Lus10035234.g, Lus10005382.g, Lus10030948.g, Lus10004882.g, Lus10014762.g, Lus10000898.g, Lus10032337.g, Lus10000626.g, Lus10003739.g, Lus10004644.g, Lus10020268.g, Lus10017158.g, Lus10032239.g, Lus10003854.g, Lus10013774.g, Lus10018553.g, Lus10013002.g, Lus10008350.g, Lus10008895.g, Lus10031102.g, Lus10010172.g, Lus10034577.g, Lus10009041.g,
Lus10014622.g, Lus10041011.g, Lus10042089.g, Lus10023725.g, Lus10033529.g, Lus10014970.g, Lus10009236.g, Lus10018162.g, Lus10023946.g, Lus10001686.g, Lus10027111.g, Lus10034940.g, Lus10041183.g, Lus10008889.g, Lus10015289.g, Lus10029781.g, Lus10024705.g, Lus10016974.g, Lus10036191.g, Lus10014296.g, Lus10026880.g, Lus10018936.g, Lus10006902.g, Lus10018329.g, Lus10032866.g,
Lus10008143.g, Lus10028086.g, Lus10034062.g, Lus10034780.g, Lus10004167.g, Lus10001125.g, Lus10014433.g, Lus10002921.g, Lus10030595.g, Lus10036467.g, Lus10033089.g, Lus10023735.g, Lus10017058.g, Lus10037539.g, Lus10042955.g, Lus10012204.g, Lus10020687.g, Lus10010821.g, Lus10040073.g, Lus10034356.g, Lus10030805.g, Lus10011823.g, Lus10003648.g, Lus10017962.g, Lus10023280.g,
Lus10008867.g, Lus10014361.g, Lus10035707.g, Lus10029094.g, Lus10016316.g, Lus10035662.g, Lus10029780.g, Lus10008302.g, Lus10007945.g, Lus10034131.g, Lus10016565.g, Lus10030281.g, Lus10021379.g, Lus10038852.g, Lus10030618.g, Lus10035812.g, Lus10036086.g, Lus10040613.g, Lus10009850.g, Lus10041673.g, Lus10031386.g, Lus10020695.g, Lus10012295.g, Lus10036373.g, Lus10026742.g,
Lus10039782.g, Lus10004000.g, Lus10018289.g, Lus10041229.g, Lus10043010.g, Lus10031184.g, Lus10035235.g, Lus10007921.g, Lus10035558.g, Lus10019355.g, Lus10024405.g, Lus10001961.g, Lus10032217.g, Lus10029381.g, Lus10022681.g, Lus10003163.g, Lus10006949.g, Lus10014917.g, Lus10022315.g, Lus10037346.g, Lus10002195.g, Lus10028334.g, Lus10019540.g, Lus10027367.g, Lus10004601.g,
Lus10010702.g, Lus10022149.g, Lus10031502.g, Lus10017855.g, Lus10002592.g, Lus10036085.g, Lus10040427.g, Lus10043482.g, Lus10012032.g, Lus10024362.g, Lus10033545.g, Lus10043338.g, Lus10040650.g, Lus10016596.g, Lus10040400.g, Lus10011030.g, Lus10006551.g, Lus10036894.g, Lus10002984.g, Lus10023886.g, Lus10038368.g, Lus10038422.g, Lus10025140.g, Lus10006903.g, Lus10004140.g,
Lus10001109.g, Lus10020024.g, Lus10008388.g, Lus10017405.g, Lus10031232.g, Lus10004609.g, Lus10015234.g, Lus10020205.g, Lus10031296.g, Lus10006988.g, Lus10039688.g, Lus10029723.g, Lus10024486.g, Lus10020581.g, Lus10018587.g, Lus10029696.g, Lus10028914.g, Lus10037060.g, Lus10014346.g, Lus10031148.g, Lus10005376.g, Lus10036436.g, Lus10000186.g, Lus10011962.g, Lus10030244.g,
Lus10007518.g, Lus10010991.g, Lus10043201.g, Lus10038447.g, Lus10034106.g, Lus10033324.g, Lus10002026.g, Lus10013781.g, Lus10030751.g, Lus10039293.g, Lus10035013.g, Lus10038099.g, Lus10004309.g, Lus10020424.g, Lus10003093.g, Lus10028908.g, Lus10011075.g, Lus10015992.g, Lus10041148.g, Lus10040508.g, Lus10013455.g, Lus10005386.g, Lus10013065.g, Lus10016563.g, Lus10024781.g,
Lus10009188.g, Lus10012223.g, Lus10024172.g, Lus10042300.g, Lus10012916.g, Lus10038647.g, Lus10029309.g, Lus10042861.g, Lus10025374.g, Lus10002541.g, Lus10017154.g, Lus10041990.g, Lus10002169.g, Lus10009930.g, Lus10013125.g, Lus10002902.g, Lus10042913.g, Lus10029556.g, Lus10013658.g, Lus10016405.g, Lus10012442.g, Lus10040243.g, Lus10019983.g, Lus10013141.g, Lus10038312.g,
Lus10014487.g, Lus10008104.g, Lus10014233.g, Lus10027258.g, Lus10007353.g, Lus10000545.g, Lus10025635.g, Lus10015288.g, Lus10035391.g, Lus10024591.g, Lus10006438.g, Lus10012045.g, Lus10000380.g, Lus10008475.g, Lus10005161.g, Lus10027897.g, Lus10011158.g, Lus10017162.g, Lus10032767.g, Lus10015571.g, Lus10016450.g, Lus10018426.g, Lus10038208.g, Lus10000535.g, Lus10016305.g,
Lus10000133.g, Lus10031288.g, Lus10028138.g, Lus10002334.g, Lus10005735.g, Lus10008991.g, Lus10024735.g, Lus10040620.g, Lus10018897.g, Lus10043455.g, Lus10021563.g, Lus10021301.g, Lus10039842.g, Lus10040442.g, Lus10037268.g, Lus10014848.g, Lus10018093.g, Lus10039667.g, Lus10011309.g, Lus10017600.g, Lus10023557.g, Lus10015239.g, Lus10018549.g, Lus10022298.g, Lus10007914.g,
Lus10002175.g, Lus10036744.g, Lus10012640.g, Lus10000219.g, Lus10016753.g, Lus10023210.g, Lus10018217.g, Lus10039180.g, Lus10011398.g, Lus10029844.g, Lus10035567.g, Lus10019466.g, Lus10005222.g, Lus10015728.g, Lus10021065.g, Lus10013224.g, Lus10040403.g, Lus10036177.g, Lus10039881.g, Lus10023934.g, Lus10021828.g, Lus10031685.g, Lus10001275.g, Lus10010211.g, Lus10041211.g,
Lus10003969.g, Lus10032691.g, Lus10004999.g, Lus10018606.g, Lus10024843.g, Lus10010456.g, Lus10017921.g, Lus10005622.g, Lus10026900.g, Lus10036903.g, Lus10010114.g, Lus10014633.g, Lus10001692.g, Lus10028811.g, Lus10042810.g, Lus10006316.g, Lus10033149.g, Lus10025224.g, Lus10034248.g, Lus10006793.g, Lus10026062.g, Lus10006586.g, Lus10000854.g, Lus10015908.g, Lus10036706.g,
Lus10025830.g, Lus10015614.g, Lus10003480.g, Lus10019671.g, Lus10030962.g, Lus10005282.g, Lus10008906.g, Lus10028132.g, Lus10004423.g, Lus10002029.g, Lus10016501.g, Lus10001849.g, Lus10025715.g, Lus10023822.g, Lus10043480.g, Lus10040401.g, Lus10039340.g, Lus10033903.g, Lus10003174.g, Lus10018139.g, Lus10004317.g, Lus10040834.g, Lus10013312.g, Lus10039624.g, Lus10042755.g,
Lus10008890.g, Lus10009413.g, Lus10031091.g, Lus10010280.g, Lus10014298.g, Lus10032511.g, Lus10025332.g, Lus10023027.g, Lus10035628.g, Lus10041260.g, Lus10015157.g, Lus10003126.g, Lus10036544.g, Lus10042726.g, Lus10024006.g, Lus10003821.g, Lus10015458.g, Lus10026069.g, Lus10016921.g, Lus10031577.g, Lus10039820.g, Lus10011121.g, Lus10012895.g, Lus10022862.g, Lus10003478.g,
Lus10035175.g, Lus10029377.g, Lus10019485.g, Lus10018756.g, Lus10039010.g, Lus10041716.g, Lus10028571.g, Lus10040319.g, Lus10041227.g, Lus10022518.g, Lus10006991.g, Lus10028066.g, Lus10037247.g, Lus10016465.g, Lus10030548.g, Lus10042147.g, Lus10022635.g, Lus10034108.g, Lus10036229.g, Lus10042735.g, Lus10034805.g, Lus10031360.g, Lus10031866.g, Lus10009831.g, Lus10031807.g,
Lus10043277.g, Lus10012039.g, Lus10039796.g, Lus10001504.g, Lus10023543.g, Lus10029015.g
